Organism: Nostoc flagelliforme CCNUN1. Proteins placed by automatic annotation (unreviewed entries).

Sub-pathway: UDP from UMP (UMPK route)
Step 1 of 1: UMP kinase (EC 2.7.4.22). Genes: pyrH (COO91_02869, A0A2K8SNL2)
  UMP + ATP = UDP + ADP [RHEA:24400]

Sub-pathway: CTP from UDP
Step 2 of 2: CTP synthase (glutamine hydrolyzing) (EC 6.3.4.2). Genes: pyrG (COO91_06882, A0A2K8SZP8)
  UTP + L-glutamine + ATP + H2O = CTP + L-glutamate + ADP + phosphate + 2 H(+) [RHEA:26426]
  L-glutamine + H2O = L-glutamate + NH4(+) [RHEA:15889]
  UTP + NH4(+) + ATP = CTP + ADP + phosphate + 2 H(+) [RHEA:16597]

Pathway: CTP biosynthesis via de novo pathway (pyrimidine metabolism) in Nostoc flagelliforme CCNUN1.
